Organism: Thioploca ingrica, genome GCA_000828835.1 (Gammaproteobacteria); 10 of 11 orthologous groups of one pathway present.

- MurA, UDP-N-acetylglucosamine enolpyruvyl transferase (COG0766; EC 2.5.1.7): THII_0366 (BAP54663.1, 419 aa)
- MurB, UDP-N-acetylmuramate dehydrogenase (COG0812; 1.3.1.98): THII_1646 (BAP55943.1, 375 aa), THII_2534 (BAP56831.1, 314 aa)
- MurC, UDP-N-acetylmuramate-alanine ligase (COG0773; EC 6.3.2.8): THII_0694 (BAP54991.1, 465 aa), THII_2533 (BAP56830.1, 483 aa)
- MurD, UDP-N-acetylmuramoylalanine-D-glutamate ligase (COG0771; EC 6.3.2.9): THII_2531 (BAP56828.1, 440 aa)
- MurE, UDP-N-acetylmuramyl tripeptide synthase (COG0769; EC 6.3.2.13): THII_1197 (BAP55494.1, 491 aa)
- MurF, UDP-N-acetylmuramyl pentapeptide synthase (COG0770; EC 6.3.2.10): THII_1196 (BAP55493.1, 448 aa)
- Rfe, UDP-N-acetylmuramyl pentapeptide phosphotransferase/UDP-N-acetylglucosamine-1-phosphate transferase (COG0472; EC 2.7.8.13): THII_1195 (BAP55492.1, 361 aa), THII_3151 (BAP57448.1, 341 aa)
- MurG, UDP-N-acetylglucosamine:LPS N-acetylglucosamine transferase (COG0707; EC 2.4.1.227): THII_2532 (BAP56829.1, 366 aa)
- DdlA, D-alanine-D-alanine ligase (COG1181; EC 6.3.2.4): THII_2535 (BAP56832.1, 304 aa)
- Alr, Alanine racemase (COG0787; EC 5.1.1.1): THII_3455 (BAP57752.1, 375 aa)
Not found in this genome: MurI (COG0796)

Pathway or system: Mureine biosynthesis.
